# Solute transport > channels > VIC superfamily

Organism: Cucumis sativus
Source: MapMan bin assignment (MapMan store resource 536)

Solute transport > channels > VIC superfamily > voltage-gated calcium cation channel (TPC) (1):
csav3_7g004450

Solute transport > channels > VIC superfamily > voltage-gated potassium cation channel (AKT/SKOR/GORK) (6):
csav3_1g029650 csav3_1g032620 csav3_3g019160 csav3_3g046580 csav3_3g046820 csav3_5g023870

Solute transport > channels > VIC superfamily > voltage-gated potassium cation channel (TPK/KCO) (3):
csav3_7g015050, csav3_1g015510, csav3_6g051480

Solute transport > channels > VIC superfamily > cyclic nucleotide-gated cation channel (CNGC) (18):
csav3_3g042240, csav3_1g029500, csav3_3g041910, csav3_1g005040, csav3_3g028050, csav3_6g039580, csav3_3g005930, csav3_3g028070, csav3_3g028080, csav3_1g001610, csav3_2g007530, csav3_5g038390, csav3_6g014000, csav3_6g039590, csav3_5g000590, csav3_3g047190, csav3_3g028090, csav3_3g008110

Solute transport > channels > VIC superfamily > cation channel (DMI1) (4):
csav3_5g030110 csav3_3g012690 csav3_5g029810 csav3_5g030100

Identifier: 24.3.2
Parent bin: Solute transport > channels
Child terms with annotated genes: Solute transport > channels > VIC superfamily > voltage-gated calcium cation channel (TPC) (1); Solute transport > channels > VIC superfamily > voltage-gated potassium cation channel (AKT/SKOR/GORK) (6); Solute transport > channels > VIC superfamily > voltage-gated potassium cation channel (TPK/KCO) (3); Solute transport > channels > VIC superfamily > cyclic nucleotide-gated cation channel (CNGC) (18); Solute transport > channels > VIC superfamily > cation channel (DMI1) (4)
